Organism: Halopseudomonas litoralis. Proteins placed by automatic annotation (unreviewed entries).

Sub-pathway: L-cysteine from L-serine
Step 2 of 2: cysteine synthase (EC 2.5.1.47). Genes: SAMN05216198_0441 (A0A1H1M0U9), SAMN05216198_1857 (A0A1H1RVM1)
  O-acetyl-L-serine + hydrogen sulfide = L-cysteine + acetate [RHEA:14829]

Pathway: L-cysteine biosynthesis (amino-acid biosynthesis) in Halopseudomonas litoralis.
